Peptidoglycan biosynthesis in Ligilactobacillus pobuzihii

Class: Cell wall biogenesis. Proteins placed by automatic annotation (unreviewed entries).

Member: D-alanine--D-alanine ligase (EC 6.3.2.4). Genes: ddl (IV66_GL000664, A0A0R2L5L5)
  2 D-alanine + ATP = D-alanyl-D-alanine + ADP + phosphate + H(+) [RHEA:11224]
Member: UDP-N-acetylmuramate dehydrogenase (EC 1.3.1.98). Genes: murB (IV66_GL000536, A0A0R2LE64)
  UDP-N-acetyl-alpha-D-muramate + NADP(+) = UDP-N-acetyl-3-O-(1-carboxyvinyl)-alpha-D-glucosamine + NADPH + H(+) [RHEA:12248]
Member: glutamate racemase (EC 5.1.1.3). Genes: murI (IV66_GL000203, A0A0R2LMX8)
  L-glutamate = D-glutamate [RHEA:12813]
Member: UDP-N-acetylmuramoyl-L-alanine--D-glutamate ligase (EC 6.3.2.9). Genes: murD (IV66_GL001242, A0A0R2LHL9)
  UDP-N-acetyl-alpha-D-muramoyl-L-alanine + D-glutamate + ATP = UDP-N-acetyl-alpha-D-muramoyl-L-alanyl-D-glutamate + ADP + phosphate + H(+) [RHEA:16429]
Member: UDP-N-acetylmuramoyl-L-alanyl-D-glutamate--L-lysine ligase (EC 6.3.2.7). Genes: murE (IV66_GL001307, A0A0R2LFQ5)
  UDP-N-acetyl-alpha-D-muramoyl-L-alanyl-D-glutamate + L-lysine + ATP = UDP-N-acetyl-alpha-D-muramoyl-L-alanyl-gamma-D-glutamyl-L-lysine + ADP + phosphate + H(+) [RHEA:17969]
Member: UDP-N-acetylglucosamine 1-carboxyvinyltransferase (EC 2.5.1.7). Genes: murA (IV66_GL000450, A0A0R2L6W3), murA (IV66_GL001201, A0A0R2LGR9)
  phosphoenolpyruvate + UDP-N-acetyl-alpha-D-glucosamine = UDP-N-acetyl-3-O-(1-carboxyvinyl)-alpha-D-glucosamine + phosphate [RHEA:18681]
Member: phospho-N-acetylmuramoyl-pentapeptide-transferase (EC 2.7.8.13). Genes: mraY (IV66_GL001241, A0A0R2LGY7)
  UDP-N-acetyl-alpha-D-muramoyl-L-alanyl-gamma-D-glutamyl-L-lysyl-D-alanyl-D-alanine + di-trans,octa-cis-undecaprenyl phosphate = Mur2Ac(oyl-L-Ala-gamma-D-Glu-L-Lys-D-Ala-D-Ala)-di-trans,octa-cis-undecaprenyl diphosphate + UMP [RHEA:21920]
Member: undecaprenyldiphospho-muramoylpentapeptide beta-N-acetylglucosaminyltransferase (EC 2.4.1.227). Genes: murG (IV66_GL001243, A0A0R2LHW8)
  Mur2Ac(oyl-L-Ala-gamma-D-Glu-L-Lys-D-Ala-D-Ala)-di-trans,octa-cis-undecaprenyl diphosphate + UDP-N-acetyl-alpha-D-glucosamine = beta-D-GlcNAc-(1->4)-Mur2Ac(oyl-L-Ala-gamma-D-Glu-L-Lys-D-Ala-D-Ala)-di-trans,octa-cis-undecaprenyl diphosphate + UDP + H(+) [RHEA:23192]
Member: UDP-N-acetylmuramate--L-alanine ligase (EC 6.3.2.8). Genes: murC (IV66_GL000680, A0A0R2L407)
  UDP-N-acetyl-alpha-D-muramate + L-alanine + ATP = UDP-N-acetyl-alpha-D-muramoyl-L-alanine + ADP + phosphate + H(+) [RHEA:23372]
Member: UDP-N-acetylmuramoyl-tripeptide--D-alanyl-D-alanine ligase (EC 6.3.2.10). Genes: murF (IV66_GL000440, A0A0R2L6S1)
  D-alanyl-D-alanine + UDP-N-acetyl-alpha-D-muramoyl-L-alanyl-gamma-D-glutamyl-meso-2,6-diaminopimelate + ATP = UDP-N-acetyl-alpha-D-muramoyl-L-alanyl-gamma-D-glutamyl-meso-2,6-diaminopimeloyl-D-alanyl-D-alanine + ADP + phosphate + H(+) [RHEA:28374]
  UDP-N-acetyl-alpha-D-muramoyl-L-alanyl-gamma-D-glutamyl-L-lysine + D-alanyl-D-alanine + ATP = UDP-N-acetyl-alpha-D-muramoyl-L-alanyl-gamma-D-glutamyl-L-lysyl-D-alanyl-D-alanine + ADP + phosphate + H(+) [RHEA:16085]
Member: lipid II isoglutaminyl synthase (glutamine-hydrolyzing) (EC 6.3.5.13); glutaminase (EC 3.5.1.2). Genes: gatD (IV66_GL001184, A0A0R2LGQ4)
  beta-D-GlcNAc-(1->4)-Mur2Ac(oyl-L-Ala-gamma-D-Glu-L-Lys-D-Ala-D-Ala)-di-trans,octa-cis-undecaprenyl diphosphate + L-glutamine + ATP + H2O = beta-D-GlcNAc-(1->4)-Mur2Ac(oyl-L-Ala-D-isoglutaminyl-L-Lys-D-Ala-D-Ala)-di-trans,octa-cis-undecaprenyl diphosphate + L-glutamate + ADP + phosphate + H(+) [RHEA:57928]
  L-glutamine + H2O = L-glutamate + NH4(+) [RHEA:15889]
Member: lipid II isoglutaminyl synthase (glutamine-hydrolyzing) (EC 6.3.5.13). Genes: murT (IV66_GL001185, A0A0R2LGT7)
  beta-D-GlcNAc-(1->4)-Mur2Ac(oyl-L-Ala-gamma-D-Glu-L-Lys-D-Ala-D-Ala)-di-trans,octa-cis-undecaprenyl diphosphate + L-glutamine + ATP + H2O = beta-D-GlcNAc-(1->4)-Mur2Ac(oyl-L-Ala-D-isoglutaminyl-L-Lys-D-Ala-D-Ala)-di-trans,octa-cis-undecaprenyl diphosphate + L-glutamate + ADP + phosphate + H(+) [RHEA:57928]
  beta-D-GlcNAc-(1->4)-Mur2Ac(oyl-L-Ala-gamma-D-Glu-L-Lys-D-Ala-D-Ala)-di-trans,octa-cis-undecaprenyl diphosphate + ATP = beta-D-GlcNAc-(1->4)-Mur2Ac(oyl-L-Ala-gamma-D-O-P-Glu-L-Lys-D-Ala-D-Ala)-di-trans,octa-cis-undecaprenyl diphosphate + ADP [RHEA:59488]
  beta-D-GlcNAc-(1->4)-Mur2Ac(oyl-L-Ala-gamma-D-O-P-Glu-L-Lys-D-Ala-D-Ala)-di-trans,octa-cis-undecaprenyl diphosphate + NH4(+) = beta-D-GlcNAc-(1->4)-Mur2Ac(oyl-L-Ala-D-isoglutaminyl-L-Lys-D-Ala-D-Ala)-di-trans,octa-cis-undecaprenyl diphosphate + phosphate + H(+) [RHEA:57932]
Other members. Genes: IV66_GL001919 (A0A0R2LA26), IV66_GL001101 (A0A0R2LB27), IV66_GL001740 (A0A0R2LKK3)
